MapMan bin: Cytoskeleton organisation > microtubular network > microtubule Tubulin heterodimer formation > gamma-Tubulin Ring Complex (gamma-TuRC) > component GCP6
Species: Anthoceros agrestis
Database: MapMan bin assignment (PLAZA 5.0)
Identifier: 20.1.2.1.6
Parent bin: Cytoskeleton organisation > microtubular network > microtubule Tubulin heterodimer formation > gamma-Tubulin Ring Complex (gamma-TuRC)

Genes assigned to this bin (1):
- AagrBONN_evm.TU.Sc2ySwM_228.375
